MapMan bin: Protein translocation > endoplasmic reticulum > co-translational insertion system > SRP (signal recognition particle) complex > component SRP14
Species: Avicennia marina
Database: MapMan bin assignment (PLAZA 5.0)
Identifier: 23.3.1.1.4
Parent bin: Protein translocation > endoplasmic reticulum > co-translational insertion system > SRP (signal recognition particle) complex

Genes assigned to this bin (2):
- MSTRG.24567
- MSTRG.22024
